fatty acid beta-oxidation II (peroxisome) in Leptospira mayottensis 200901116
Subsystem of 1192864.20 (emmamglass/ProbioticsAndWomensHealth), a genome-scale metabolic model of Leptospira mayottensis 200901116. It holds 3 reactions and 10 genes.
The model file names no subsystems; reactions are grouped by the subsystem or pathway that their identifiers have in BiGG, VMH, KEGG or MetaCyc, so a group may be only a fragment of its pathway.
Gene identifiers with a prefix, such as lmay:DPV73_08570, appear to be sequence matches in KEGG and can belong to other species.

reaction | equation | compartment | EC | gene rule | PMID
Acyl-Coa Oxidase | Myristoyl-CoA + O2 → H2O2 + (2E)-Tetradecenoyl-CoA | cytosol | 1.3.3.6 | lmay:DPV73_08570 or porl:BG023_112656 or lmay:DPV73_12195 or lmay:DPV73_02220 or lmay:DPV73_06340 or lib:E4T55_02095 or lmay:DPV73_12760 or lbi:LEPBI_I1259 or laj:A0128_11770 | -
Acyl-Coa Oxidase | O2 + Palmitoyl-CoA → H2O2 + (2E)-Hexadecenoyl-CoA | cytosol | 1.3.3.6 | lmay:DPV73_08570 or porl:BG023_112656 or lmay:DPV73_12195 or lmay:DPV73_02220 or lmay:DPV73_06340 or lib:E4T55_02095 or lmay:DPV73_12760 or lbi:LEPBI_I1259 or laj:A0128_11770 | -
Acyl-Coa Oxidase | Hexanoyl-CoA + O2 → H2O2 + (2E)-Hexenoyl-CoA | cytosol | 1.3.3.6 | lmay:DPV73_08570 or porl:BG023_112656 or lmay:DPV73_12195 or lmay:DPV73_02220 or lmay:DPV73_06340 or lib:E4T55_02095 or lmay:DPV73_12760 or fnu:FN1424 or lbi:LEPBI_I1259 or laj:A0128_11770 | -